# Carbon fixation in photosynthetic organisms - Rhodovulum sp. P5
KEGG pathway rhc00710
Organism: Rhodovulum sp. P5 (Prokaryotes > Bacteria > Alphaproteobacteria > Rhodovulum)
Genes are placed on KEGG's reference pathway by orthology. The organism may not use every step.
Class: Metabolism > Energy metabolism

## Reductive pentose phosphate cycle (Calvin cycle) (module M00165, complete in this genome)
1. CO2 + D-Ribulose 1,5-bisphosphate => 3-Phospho-D-glycerate. D-Ribulose 1,5-bisphosphate + CO2 + H2O <=> 2 3-Phospho-D-glycerate (R00024, EC 4.1.1.39). Catalysed by ribulose-bisphosphate carboxylase large chain: RGUI_2041, RGUI_3494; ribulose-bisphosphate carboxylase small chain: RGUI_2042.
2. 3-Phospho-D-glycerate => 3-Phospho-D-glyceroyl phosphate. ATP + 3-Phospho-D-glycerate <=> ADP + 3-Phospho-D-glyceroyl phosphate (R01512, EC 2.7.2.3). Catalysed by phosphoglycerate kinase: RGUI_1538, RGUI_3496.
3. 3-Phospho-D-glyceroyl phosphate => D-Glyceraldehyde 3-phosphate. D-Glyceraldehyde 3-phosphate + Orthophosphate + NAD+ <=> 3-Phospho-D-glyceroyl phosphate + NADH + H+ (R01061, EC 1.2.1.12). Catalysed by glyceraldehyde 3-phosphate dehydrogenase (phosphorylating): RGUI_3497.
4. D-Glyceraldehyde 3-phosphate <=> Glycerone phosphate (R01015, EC 5.3.1.1). Catalysed by triosephosphate isomerase (TIM): RGUI_3307.
5. D-Glyceraldehyde 3-phosphate + Glycerone phosphate => D-Fructose 1,6-bisphosphate. D-Fructose 1,6-bisphosphate <=> Glycerone phosphate + D-Glyceraldehyde 3-phosphate (R01068, EC 4.1.2.13). Catalysed by fructose-bisphosphate aldolase, class II: RGUI_3495.
6. D-Fructose 1,6-bisphosphate => D-Fructose 6-phosphate. D-Fructose 1,6-bisphosphate + H2O <=> D-Fructose 6-phosphate + Orthophosphate (R00762, EC 3.1.3.11). Catalysed by fructose-1,6-bisphosphatase I: RGUI_3500; fructose-1,6-bisphosphatase II / sedoheptulose-1,7-bisphosphatase: RGUI_1726.
7. D-Fructose 6-phosphate + D-Glyceraldehyde 3-phosphate <=> D-Erythrose 4-phosphate + D-Xylulose 5-phosphate (R01067, EC 2.2.1.1). Catalysed by transketolase: RGUI_3498, RGUI_3957, RGUI_3958.
8. D-Erythrose 4-phosphate + Glycerone phosphate => Sedoheptulose 1,7-bisphosphate. Sedoheptulose 1,7-bisphosphate <=> Glycerone phosphate + D-Erythrose 4-phosphate (R01829, EC 4.1.2.13). Catalysed by fructose-bisphosphate aldolase, class II: RGUI_3495.
9. From the product of step 7: D-Erythrose 4-phosphate + D-Fructose 6-phosphate => Sedoheptulose 7-phosphate + D-Glyceraldehyde 3-phosphate. Sedoheptulose 7-phosphate + D-Glyceraldehyde 3-phosphate <=> D-Erythrose 4-phosphate + D-Fructose 6-phosphate (R08575, EC 2.2.1.2). Catalysed by transaldolase: RGUI_1784.
10. From the product of step 8: Sedoheptulose 1,7-bisphosphate => Sedoheptulose 7-phosphate. Sedoheptulose 1,7-bisphosphate + H2O <=> Sedoheptulose 7-phosphate + Orthophosphate (R01845, EC 3.1.3.11, 3.1.3.37). Catalysed by fructose-1,6-bisphosphatase II / sedoheptulose-1,7-bisphosphatase: RGUI_1726.
11. Sedoheptulose 7-phosphate + D-Glyceraldehyde 3-phosphate <=> D-Ribose 5-phosphate + D-Xylulose 5-phosphate (R01641, EC 2.2.1.1). Catalysed by transketolase: RGUI_3498, RGUI_3957, RGUI_3958.
12. D-Ribose 5-phosphate <=> D-Ribulose 5-phosphate (R01056, EC 5.3.1.6). Catalysed by ribose 5-phosphate isomerase A: RGUI_1211.
13. From the product of step 11: D-Xylulose 5-phosphate => D-Ribulose 5-phosphate. D-Ribulose 5-phosphate <=> D-Xylulose 5-phosphate (R01529, EC 5.1.3.1). Catalysed by ribulose-phosphate 3-epimerase: RGUI_3493.
14. D-Ribulose 5-phosphate => D-Ribulose 1,5-bisphosphate. ATP + D-Ribulose 5-phosphate <=> ADP + D-Ribulose 1,5-bisphosphate (R01523, EC 2.7.1.19). Catalysed by phosphoribulokinase: RGUI_3499.

## CAM (Crassulacean acid metabolism), light (module M00169, complete in this genome)
1. (S)-Malate <=> Pyruvate + CO2. (S)-Malate + NADP+ <=> Pyruvate + CO2 + NADPH + H+ (R00216, EC 1.1.1.40). Catalysed by malate dehydrogenase (oxaloacetate-decarboxylating)(NADP+): RGUI_2474.
2. Pyruvate => Phosphoenolpyruvate. ATP + Pyruvate + Orthophosphate <=> AMP + Phosphoenolpyruvate + Diphosphate (R00206, EC 2.7.9.1). Catalysed by pyruvate, orthophosphate dikinase: RGUI_1178.

## Further reactions
  Oxaloacetate => (S)-Malate. (S)-Malate + NAD+ <=> Oxaloacetate + NADH + H+ (R00342, EC 1.1.1.37). Catalysed by malate dehydrogenase: RGUI_0625.
  Oxaloacetate => Phosphoenolpyruvate. ATP + Oxaloacetate <=> ADP + Phosphoenolpyruvate + CO2 (R00341, EC 4.1.1.49). Catalysed by phosphoenolpyruvate carboxykinase (ATP): RGUI_2890.

## Modules complete in this genome
  Reductive pentose phosphate cycle (Calvin cycle) (M00165)
  CAM (Crassulacean acid metabolism), light (M00169)
